Peroxisome - Priestia megaterium QM B1551
KEGG pathway bmq04146
Organism: Priestia megaterium QM B1551 (Prokaryotes > Bacteria > Bacilli > Priestia)
Projected from a reference pathway through KEGG orthologs, so not all of it need apply to this organism.
Class: Cellular Processes > Transport and catabolism

Genes:
* lcfA (BMQ_0609): long chain fatty acid-CoA ligase [K01897; EC 6.2.1.3]
* BMQ_2355: putative long-chain fatty-acid-CoA ligase [K01897; EC 6.2.1.3]
* BMQ_2495: AMP-binding enzyme, possible long chain fatty acid CoA ligase [K01897; EC 6.2.1.3]
* lcfA (BMQ_4734): long-chain-fatty-acid--CoA ligase [K01897; EC 6.2.1.3]
* icd (BMQ_4769): isocitrate dehydrogenase, NADP-dependent [K00031; EC 1.1.1.42]
* BMQ_0977: 3-hydroxy-3-methylglutaryl coenzyme
* BMQ_4408: hydroxymethylglutaryl-CoA lyase [K01640; EC 4.1.3.4]
* BMQ_1757: catalase [K03781; EC 1.11.1.6]
* BMQ_3011: catalase [K03781; EC 1.11.1.6]
* BMQ_3941: catalase [K03781; EC 1.11.1.6]
* katA (BMQ_5240): catalase [K03781; EC 1.11.1.6]
* sodC (BMQ_2135): copper/zinc superoxide dismutase [K04565; EC 1.15.1.1]
* sodC (BMQ_4952): copper/zinc superoxide dismutase [K04565; EC 1.15.1.1]
* BMQ_2725: superoxide dismutase [K04564; EC 1.15.1.1]
* sodA (BMQ_4516): superoxide dismutase (Mn) [K04564; EC 1.15.1.1]
